Isopentenyl diphosphate biosynthesis via DXP pathway in Pontixanthobacter aestiaquae

Class: Isoprenoid biosynthesis. Proteins placed by automatic annotation (unreviewed entries).

Sub-pathway: isopentenyl diphosphate from 1-deoxy-D-xylulose 5-phosphate
Step 1 of 6: 1-deoxy-D-xylulose-5-phosphate reductoisomerase (EC 1.1.1.267). Genes: dxr (GRI35_07920, A0A844ZBS4)
  2-C-methyl-D-erythritol 4-phosphate + NADP(+) = 1-deoxy-D-xylulose 5-phosphate + NADPH + H(+) [RHEA:13717]
Step 3 of 6: 4-(cytidine 5'-diphospho)-2-C-methyl-D-erythritol kinase (EC 2.7.1.148). Genes: ispE (GRI35_10205, A0A844Z8A9)
  4-CDP-2-C-methyl-D-erythritol + ATP = 4-CDP-2-C-methyl-D-erythritol 2-phosphate + ADP + H(+) [RHEA:18437]
Step 4 of 6: 2-C-methyl-D-erythritol 2,4-cyclodiphosphate synthase (EC 4.6.1.12); 2-C-methyl-D-erythritol 4-phosphate cytidylyltransferase (EC 2.7.7.60). Genes: ispDF (GRI35_09600, A0A844Z7Y3)
  4-CDP-2-C-methyl-D-erythritol 2-phosphate = 2-C-methyl-D-erythritol 2,4-cyclic diphosphate + CMP [RHEA:23864]
  2-C-methyl-D-erythritol 4-phosphate + CTP + H(+) = 4-CDP-2-C-methyl-D-erythritol + diphosphate [RHEA:13429]
Step 5 of 6: (E)-4-hydroxy-3-methylbut-2-enyl-diphosphate synthase (flavodoxin) (EC 1.17.7.3). Genes: ispG (GRI35_03900, A0A844Z469)
  (2E)-4-hydroxy-3-methylbut-2-enyl diphosphate + oxidized [flavodoxin] + H2O + 2 H(+) = 2-C-methyl-D-erythritol 2,4-cyclic diphosphate + reduced [flavodoxin] [RHEA:43604]
Step 6 of 6: 4-hydroxy-3-methylbut-2-enyl diphosphate reductase (EC 1.17.7.4). Genes: ispH (GRI35_06125, A0A844Z2K9)
  isopentenyl diphosphate + 2 oxidized [2Fe-2S]-[ferredoxin] + H2O = (2E)-4-hydroxy-3-methylbut-2-enyl diphosphate + 2 reduced [2Fe-2S]-[ferredoxin] + 2 H(+) [RHEA:24488]
  dimethylallyl diphosphate + 2 oxidized [2Fe-2S]-[ferredoxin] + H2O = (2E)-4-hydroxy-3-methylbut-2-enyl diphosphate + 2 reduced [2Fe-2S]-[ferredoxin] + 2 H(+) [RHEA:24825]
